7,8-dihydroneopterin triphosphate biosynthesis in Plasmodium malariae

Class: Cofactor biosynthesis. Proteins placed by automatic annotation (unreviewed entries).

Sub-pathway: 7,8-dihydroneopterin triphosphate from GTP
Step 1 of 1: GTP cyclohydrolase I (EC 3.5.4.16). Genes: GCH1 (PMUG01_14058300, A0A1A8XAI2)
  GTP + H2O = 7,8-dihydroneopterin 3'-triphosphate + formate + H(+) [RHEA:17473]
